Aminobenzoate degradation - Pseudomonas asiatica
KEGG pathway pasi00627
Organism: Pseudomonas asiatica (Prokaryotes > Bacteria > other Gammaproteobacteria > Pseudomonas)
Genes are placed on KEGG's reference pathway by orthology. The organism may not use every step.
Only part of this genome's gene assignments is listed here.
Class: Metabolism > Xenobiotics biodegradation and metabolism

Reactions:
Phenol => 4-Hydroxybenzoate. 4-Hydroxybenzoate <=> Phenol + CO2 (R01238, EC 4.1.1.61). Catalysed by flavin prenyltransferase: ubiX (LG197_07920).
Crotonoyl-CoA => (S)-3-Hydroxybutanoyl-CoA. (S)-3-Hydroxybutanoyl-CoA <=> Crotonoyl-CoA + H2O (R03026, EC 4.2.1.17). Catalysed by enoyl-CoA hydratase: LG197_13980, LG197_19000.
Benzamide => Benzoate. Benzamide + H2O <=> Benzoate + Ammonia (R05590, EC 3.5.1.4). Catalysed by amidase: LG197_19680, LG197_20495, LG197_22405.
